One subsystem of AGORA2 Lactobacillus delbrueckii subsp lactis DSM 20072, a genome-scale metabolic model of Lactobacillus delbrueckii subsp lactis DSM 20072, version 2.01: 5 reactions and 7 genes.
Reactions are grouped by the subsystem they have in other AGORA2 strains.

reaction | equation | compartment | EC | gene rule | PMID
glutamate racemase | D-Glutamate <-> L-glutamate | cytoplasm | 5.1.1.3 | HMPREF5505_RS07490 | -
Glutamine Synthetase | ATP + L-glutamate + Ammonium -> ADP + L-glutamine + H+ + phosphate | cytoplasm | 6.3.1.2 | HMPREF5505_RS02040 | -
glutaminase | L-glutamine + H2O -> L-glutamate + Ammonium | cytoplasm | 1.4.1.13, 1.4.7.1, 3.5.1.2, 3.5.1.38, 4.3.3.6, 6.3.4.2, 6.3.5.2, 6.3.5.4, 6.3.5.5 | HMPREF5505_RS00615 or HMPREF5505_RS00390 or HMPREF5505_RS00620 or HMPREF5505_RS00385 | -
glutamate dehydrogenase (NADP) | L-glutamate + H2O + NADP+ <-> 2-Oxoglutarate + H+ + NADPH + Ammonium | cytoplasm | 1.4.1.4 | HMPREF5505_RS07380 | -
L-Glutamate:NADP+ oxidoreductase (transaminating) | 2 L-glutamate + NADP+ <-> 2-Oxoglutarate + L-glutamine + H+ + NADPH | cytoplasm | 1.4.1.13 | HMPREF5505_RS07380 | -

Genes: HMPREF5505_RS02040, HMPREF5505_RS07380, HMPREF5505_RS00615, HMPREF5505_RS00390, HMPREF5505_RS00620, HMPREF5505_RS00385, HMPREF5505_RS07490

Subsystem: Glutamate metabolism